Polyisoprenoid biosynthesis

Organism: Olea europaea
Source: Plant Reactome R-OEU-1119367; GO: isoprenoid biosynthetic process (GO:0008299)

Inferred computationally, by protein orthology, from the curated rice pathway; names of forms and residue numbers follow that pathway's proteins.

Part of: Secondary metabolism

Steps (the source gives no order):

Reaction 1: isopentenyl-diphosphate delta-isomerase
Inputs: IPPP
Outputs: DMAPP
Location: plastid stroma
Catalyst: Homologues of hydrolase (LOC_OS05G34180.1), isopentenyl-diphosphate delta-isomerase activity (EC 5.3.3.2)
Where:
  IPPP = isopentenyl diphosphate(3-)
  DMAPP = prenyl diphosphate
  Homologues of hydrolase (LOC_OS05G34180.1) = any of OE9A024018, OE9A029133
Follows, from another pathway: 1-hydroxy-2-methyl-2-(E)-butenyl 4-diphosphate+NAD(P)H+H+->delta3-isopentenyl-PP+NAD(P)++H2O (in Methylerythritol phosphate pathway)

Reaction 2: a trans-polyisoprenyln-PP+delta3-isopentenyl-PP->a trans-polyisoprenyln-PP+diphosphate
Inputs: a trans-polyisoprenyln-PP + IPPP
Outputs: a trans-polyisoprenyln-PP + PPi
Location: plastid stroma
Catalyst: Homologues of polyprenyl synthetase (LOC_OS05G50550.1), transferase activity, transferring alkyl or aryl (other than methyl) groups (EC 2.5, 2.5.1)
Where:
  Homologues of polyprenyl synthetase (LOC_OS05G50550.1) = any of OE9A039137, OE9A115272, OE9A043834, OE9A027542, OE9A036196, OE9A050129

Reaction 3: di-trans,poly-cis-decaprenylcistransferase
Inputs: a cis,trans-polyisoprenyln-PP + IPPP
Outputs: a cis,trans-polyisoprenyln-PP + PPi
Location: plastid stroma
Catalyst: Homologues of dehydrodolichyl diphosphate synthase (LOC_OS07G41680.1), transferase activity, transferring alkyl or aryl (other than methyl) groups (EC 2.5, 2.5.1)
Where:
  Homologues of dehydrodolichyl diphosphate synthase (LOC_OS07G41680.1) = any of OE9A014366, OE9A072264

Genes (10): OE9A014366, OE9A024018, OE9A027542, OE9A029133, OE9A036196, OE9A039137, OE9A043834, OE9A050129, OE9A072264, OE9A115272